A KEGG organism pathway
Organism: Zootermopsis nevadensis (dampwood termite) (Eukaryotes > Animals > Insects > other Insecta)
Derived from the reference map by orthology, which does not show that the pathway is active here.

[Interactions and regulation (reference wiring, genes placed by orthology)]
  Eip63F-1 group (Eip63F-1, 110839523 [CALM], 110831847 [CALM], 110830525 [CALM]) binds ninaC/110839553 [MYO3].
  ninaC/110839553 [MYO3] binds 110827707 [ACTB_G1]/110831316 [ACTB_G1].
  Arr2 binds ninaC/110839553 [MYO3].
  Gbeta76C/110838616 [GNAQ]/110838615 [GNAQ] activates Plc21C/norpA.
  Plc21C/norpA activates Diacylglycerol and D-myo-Inositol 1,4,5-trisphosphate.
  Diacylglycerol activates Pkc53E.
  Pkc53E activates trp group (trp, 110838488 [TRPC4], 110838040 [TRPC4], 110828770 [TRPC4], 110829563 [TRPC4]) by phosphorylation.
  D-myo-Inositol 1,4,5-trisphosphate activates Itpr.
  CaMKII inhibits Arr2 by phosphorylation.
  Arachidonate activates trp group.
  Calcium cation activates Pkc53E.
  Calcium cation binds Eip63F-1 group.
  Arr2 changes state to Arr2.
  Calcium cation acts indirectly on trp group.

[Genes]
  110838616: guanine nucleotide-binding protein G(q) subunit alpha-like isoform X1 [K04634]
  110838615: guanine nucleotide-binding protein G(q) subunit alpha-like [K04634]
  Gbeta76C (110827235): guanine nucleotide-binding protein subunit beta-2 isoform X1 [K07972]
  Plc21C (110828821): LOW QUALITY PROTEIN: 1-phosphatidylinositol 4,5-bisphosphate phosphodiesterase classes I and II-like [K05858; EC 3.1.4.11]
  norpA (110832873): 1-phosphatidylinositol 4,5-bisphosphate phosphodiesterase isoform X1 [K05858; EC 3.1.4.11]
  110838488: transient receptor potential-gamma protein-like isoform X1 [K04967]
  110838040: transient receptor potential-gamma protein-like [K04967]
  trp (110826465): LOW QUALITY PROTEIN: transient receptor potential protein [K04967]
  110828770: short transient receptor potential channel 1-like [K04967]
  110829563: transient receptor potential-gamma protein isoform X1 [K04967]
  trpl (110826455): transient-receptor-potential-like protein [K13803]
  Pkc53E (110835611): protein kinase C, brain isozyme-like isoform X1 [K02677; EC 2.7.11.13]
  110839523: LOW QUALITY PROTEIN: neo-calmodulin-like [K02183]
  110831847: calmodulin [K02183]
  110830525: calmodulin-like protein 4 [K02183]
  Eip63F-1 (110840896): calcium-binding protein E63-1 isoform X1 [K02183]
  110839553: LOW QUALITY PROTEIN: myosin-IIIb-like [K08834; EC 2.7.11.1]
  ninaC (110828846): neither inactivation nor afterpotential protein C [K08834; EC 2.7.11.1]
  110827707: actin-5C [K05692]
  110831316: actin, clone 403-like [K05692]
  Arr2 (110836169): arrestin homolog [K13805]
  Itpr (110831932): inositol 1,4,5-trisphosphate receptor [K04958]
  Gprk1 (110841237): G protein-coupled receptor kinase 1 isoform X1 [K00910; EC 2.7.11.15]
  CaMKII (110832661): calcium/calmodulin-dependent protein kinase type II alpha chain isoform X1 [K04515; EC 2.7.11.17]
  110834692: sn1-specific diacylglycerol lipase beta-like [K13806; EC 3.1.1.116]
  inaE (110832913): sn1-specific diacylglycerol lipase alpha isoform X1 [K13806; EC 3.1.1.116]
  rdgC (110832022): serine/threonine-protein phosphatase rdgC isoform X1 [K13807; EC 3.1.3.16]

Name of this pathway: Phototransduction - fly - Zootermopsis nevadensis (dampwood termite)
KEGG pathway zne04745
Class: Organismal Systems > Sensory system

Phototransduction is the process that converts the signal of light (photons) into a change of membrane potential in photoreceptor cells. Drosophila visual signaling is initiated with the activation of rhodopsin by light. Rhodopsin is composed of a protein, opsin, covalently linked to a chromophore, 3-hydroxy-11-cis-retinal. Upon absorption of a light photon the chromophore is isomerized from the 11-cis to the all-trans configuration which induces a structural change that activates the opsin. This photoconversion activates heterotrimeric Gq protein via GTP-GDP exchange, releasing the G(alpha)q subunit. G(alpha)q activates PLC, generating InsP3 and DAG from PIP2. DAG may further release polyunsaturated fatty acids (PUFAs) via action of DAG lipase. This reaction leads to the opening of cation-selective channels (trp and trpl genes) and causes the depolarization of the photoreceptor cells. The transduction proteins rhodopsin, G(alpha)q, PLC, PKC, TRP, and TRPL are coordinated by a polymer of INAD scaffold proteins.
